Organism: Comamonas terrigena. Proteins placed by automatic annotation (unreviewed entries).

Other members. Genes: CRM82_13355 (A0A2A7UVW3)

Pathway: nitrate reduction (assimilation) (nitrogen metabolism) in Comamonas terrigena.
